# Mismatch repair - Gekko japonicus (Schlegel's Japanese gecko)
KEGG pathway gja03430
Organism: Gekko japonicus (Schlegel's Japanese gecko) (Eukaryotes > Animals > Reptiles > Squamata)
Genes are placed on KEGG's reference pathway by orthology. The organism may not use every step.
Class: Genetic Information Processing > Replication and repair

[Genes]
POLD1 (107113350): DNA polymerase delta 1, catalytic subunit [K02327; EC 2.7.7.7]
POLD2 (107117398): DNA polymerase delta 2, accessory subunit [K02328]
SSBP1 (107121732): single stranded DNA binding protein 1 [K03111]
POLD3 (107116957): DNA polymerase delta 3, accessory subunit [K03504]
POLD4 (107116823): DNA polymerase delta 4, accessory subunit [K03505]
PCNA (107118755): proliferating cell nuclear antigen [K04802]
RPA1 (107119402): replication protein A1 [K07466]
MLH1 (107105743): mutL homolog 1 [K08734]
MSH2 (107124258): mutS homolog 2 [K08735]
MSH3 (107124616): mutS homolog 3 [K08736]
MSH6 (107124261): mutS homolog 6 [K08737]
MLH3 (107118331): mutL homolog 3 [K08739]
RPA2 (107116671): replication protein A2 [K10739]
RPA3 (107110206): replication protein A3 [K10740]
EXO1 (107121620): exonuclease 1 [K10746; EC 3.1.-.-]
LIG1 (107109747): DNA ligase 1 [K10747; EC 6.5.1.1, 6.5.1.6, 6.5.1.7]
RFC1 (107116301): replication factor C subunit 1 [K10754]
RFC4 (107122360): replication factor C subunit 4 [K10755]
RFC2 (107124640): replication factor C subunit 2 [K10755]
RFC3 (107107459): replication factor C subunit 3 [K10756]
RFC5 (107112307): replication factor C subunit 5 [K10756]
PMS2 (107123044): PMS1 homolog 2, mismatch repair system component [K10858]
